Cytosolic sensors of pathogen-associated DNA

Organism: Dictyostelium discoideum
Source: Reactome R-DDI-1834949; GO: positive regulation of type I interferon production (GO:0032481)

Inferred computationally, by protein orthology, from the curated human pathway; names of forms and residue numbers follow that pathway's proteins.

References, PMID: 23706668, 21533068, 23706667

Part of: Innate Immune System
Sub-pathways:
- STING mediated induction of host immune responses
- DEx/H-box helicases activate type I IFN and inflammatory cytokines production

Steps:

Reaction 1: MRE11 binds cytosolic DNA
Inputs: dsDNA + mre11
Outputs: MRE11:dsDNA
Compartment: cytosol
Where:
  dsDNA = deoxyribonucleic acid
  MRE11:dsDNA = complex of dsDNA, mre11
References, PMID: 23388631

Members (sub-pathways included) (10): DDB_G0279767, DDB_G0290073, DDB_G0293846, ddx41, dhx9, dstA, dstB, dstC, dstD, mre11